One subsystem of AGORA2 Actinomyces urogenitalis DSM 15434, a genome-scale metabolic model of Actinomyces urogenitalis DSM 15434, version 2.01: 6 reactions and 1 gene.

reaction | equation | compartment | EC | gene rule | PMID
Cobinamide adenyltransferase | ATP + Cobinamide + H+ ⇌ Adenosyl cobinamide + triphosphate(5-) | cytosol | 2.5.1.17 | - | -
Adenosyl cobinamide kinase | Adenosyl cobinamide + ATP → Adenosyl cobinamide phosphate + ADP + H+ | cytosol | 2.7.1.156 | g.1979.peg.299 | -
Adenosyl cobinamide phosphate guanyltransferase | Adenosyl cobinamide phosphate + GTP + H+ → Adenosine-GDP-cobinamide + Diphosphate | cytosol | 2.7.1.156 | - | -
Adenosylcobalamin 5-phosphate synthase | Adenosine-GDP-cobinamide + N1-(alpha-D-ribosyl)-5,6-dimethylbenzimidazole → Adenosylcobalamin + GMP + H+ | cytosol | 3.1.3.73 | - | -
Adenosyl cobinamide kinase (GTP) | Adenosyl cobinamide + GTP → Adenosyl cobinamide phosphate + GDP + H+ | cytosol | 2.7.1.156 | g.1979.peg.299 | -
alpha-ribazole 5-phosphate phosphatase | N1-(5-Phospho-alpha-D-ribosyl)-5,6-dimethylbenzimidazole + H2O → phosphate + N1-(alpha-D-ribosyl)-5,6-dimethylbenzimidazole | cytosol | 3.1.3.- | - | -

Subsystem: Vitamin B12 metabolism